Heme O biosynthesis in Pelagimonas phthalicica

Class: Porphyrin-containing compound metabolism. Proteins placed by automatic annotation (unreviewed entries).

Sub-pathway: heme O from protoheme
Step 1 of 1: heme o synthase (EC 2.5.1.141). Genes: ctaB (TRP8649_01689, A0A238JB28)
  heme b + (2E,6E)-farnesyl diphosphate + H2O = Fe(II)-heme o + diphosphate [RHEA:28070]
